Pathway: Cysteine and methionine metabolism - Chondrocystis sp. NIES-4102
KEGG pathway chon00270
Organism: Chondrocystis sp. NIES-4102 (Prokaryotes > Bacteria > Cyanobacteriota > Chondrocystis)
Derived from the reference map by orthology, which does not show that the pathway is active here.
Class: Metabolism > Amino acid metabolism

[Cysteine biosynthesis, serine => cysteine (module M00021, complete in this genome)]
1. L-Serine <=> O-Acetyl-L-serine. L-Serine + Acetyl-CoA <=> O-Acetyl-L-serine + CoA (R00586, EC 2.3.1.30). Catalysed by serine O-acetyltransferase: NIES4102_01280, NIES4102_01290, NIES4102_12460, NIES4102_38320.
2. O-Acetyl-L-serine + Hydrogen sulfide => L-Cysteine. O-Acetyl-L-serine + Hydrogen sulfide <=> L-Cysteine + Acetate (R00897, EC 2.5.1.47). Catalysed by cysteine synthase: cysK (NIES4102_02310), NIES4102_19350.

[Methionine salvage pathway (module M00034, partly present)]
1. L-Methionine => S-Adenosyl-L-methionine. Orthophosphate + Diphosphate + S-Adenosyl-L-methionine <=> ATP + L-Methionine + H2O (R00177, EC 2.5.1.6). Catalysed by S-adenosylmethionine synthetase: NIES4102_35980.
2. S-Adenosyl-L-methionine => S-Adenosylmethioninamine. S-Adenosyl-L-methionine + H+ <=> S-Adenosylmethioninamine + CO2 (R00178, EC 4.1.1.50). Catalysed by S-adenosylmethionine decarboxylase: NIES4102_36540.
3. S-Adenosylmethioninamine => 5'-Methylthioadenosine. S-Adenosylmethioninamine + Putrescine <=> 5'-Methylthioadenosine + Spermidine (R01920, EC 2.5.1.16). Catalysed by spermidine synthase: NIES4102_26780.
4. 5'-Methylthioadenosine => 5-Methylthio-D-ribose. Reaction R01401. No gene is listed for this step.
5. 5-Methylthio-D-ribose => S-Methyl-5-thio-D-ribose 1-phosphate. Reaction R04143. No gene is listed for this step.
Alternative to steps 4-5: 5'-Methylthioadenosine => S-Methyl-5-thio-D-ribose 1-phosphate. 5'-Methylthioadenosine + Orthophosphate <=> Adenine + S-Methyl-5-thio-D-ribose 1-phosphate (R01402, EC 2.4.2.28). Catalysed by 5'-methylthioadenosine phosphorylase: NIES4102_37740; purine-nucleoside/S-methyl-5'-thioadenosine phosphorylase / adenosine deaminase: NIES4102_10480.
6. S-Methyl-5-thio-D-ribose 1-phosphate <=> S-Methyl-5-thio-D-ribulose 1-phosphate (R04420, EC 5.3.1.23). Catalysed by methylthioribose-1-phosphate isomerase: NIES4102_19820.
7. S-Methyl-5-thio-D-ribulose 1-phosphate => 2,3-Diketo-5-methylthiopentyl-1-phosphate. S-Methyl-5-thio-D-ribulose 1-phosphate <=> 2,3-Diketo-5-methylthiopentyl-1-phosphate + H2O (R07392, EC 4.2.1.109). Catalysed by methylthioribulose-1-phosphate dehydratase: NIES4102_20020.
8. 2,3-Diketo-5-methylthiopentyl-1-phosphate => 2-Hydroxy-3-keto-5-methylthiopentenyl-1-phosphate. Reaction R07393. No gene is listed for this step.
9. 2-Hydroxy-3-keto-5-methylthiopentenyl-1-phosphate => 1,2-Dihydroxy-5-(methylthio)pent-1-en-3-one. 2-Hydroxy-3-keto-5-methylthiopentenyl-1-phosphate + H2O <=> 1,2-Dihydroxy-5-(methylthio)pent-1-en-3-one + Orthophosphate (R07394, EC 3.1.3.87). Catalysed by 2-hydroxy-3-keto-5-methylthiopentenyl-1-phosphate phosphatase: NIES4102_05890.
Alternative to steps 8-9: 2,3-Diketo-5-methylthiopentyl-1-phosphate => 1,2-Dihydroxy-5-(methylthio)pent-1-en-3-one. 2,3-Diketo-5-methylthiopentyl-1-phosphate + H2O <=> 1,2-Dihydroxy-5-(methylthio)pent-1-en-3-one + Orthophosphate (R07395, EC 3.1.3.77). Catalysed by enolase-phosphatase E1: NIES4102_20030.
10. 1,2-Dihydroxy-5-(methylthio)pent-1-en-3-one => 4-Methylthio-2-oxobutanoic acid. 1,2-Dihydroxy-5-(methylthio)pent-1-en-3-one + Oxygen <=> 4-Methylthio-2-oxobutanoic acid + Formate (R07364, EC 1.13.11.54). Catalysed by 1,2-dihydroxy-3-keto-5-methylthiopentene dioxygenase: NIES4102_03430.
11. 4-Methylthio-2-oxobutanoic acid => L-Methionine. Reaction R07396 or R12507. No gene is listed for this step.

[Methionine biosynthesis, aspartate => homoserine => methionine (module M00017, partly present)]
1. L-Aspartate => 4-Phospho-L-aspartate. ATP + L-Aspartate <=> ADP + 4-Phospho-L-aspartate (R00480, EC 2.7.2.4). Catalysed by aspartate kinase: NIES4102_35390.
2. 4-Phospho-L-aspartate => L-Aspartate 4-semialdehyde. L-Aspartate 4-semialdehyde + Orthophosphate + NADP+ <=> 4-Phospho-L-aspartate + NADPH + H+ (R02291, EC 1.2.1.11). Catalysed by aspartate-semialdehyde dehydrogenase: NIES4102_35350.
3. L-Aspartate 4-semialdehyde <=> L-Homoserine. L-Homoserine + NAD+ <=> L-Aspartate 4-semialdehyde + NADH + H+ (R01773, EC 1.1.1.3). Catalysed by homoserine dehydrogenase: thrA (NIES4102_04400). Alternatively: L-Homoserine + NADP+ <=> L-Aspartate 4-semialdehyde + NADPH + H+ (R01775, EC 1.1.1.3). Catalysed by homoserine dehydrogenase: thrA.
4. L-Homoserine <=> O-Succinyl-L-homoserine. Reaction R01777. No gene is listed for this step.
5. O-Succinyl-L-homoserine => L-Cystathionine. Reaction R03260. No gene is listed for this step.
6. From the product of step 3: L-Homoserine => O-Phospho-L-homoserine. ATP + L-Homoserine <=> ADP + O-Phospho-L-homoserine (R01771, EC 2.7.1.39). Catalysed by homoserine kinase: NIES4102_34990.
7. O-Phospho-L-homoserine => L-Cystathionine. Reaction R13363. No gene is listed for this step.
8. L-Cystathionine => L-Homocysteine. Reaction R01286. No gene is listed for this step.
9. L-Homocysteine => L-Methionine. 5-Methyltetrahydrofolate + L-Homocysteine <=> Tetrahydrofolate + L-Methionine (R00946, EC 2.1.1.13). Catalysed by 5-methyltetrahydrofolate--homocysteine methyltransferase: NIES4102_25160.

[Methionine degradation (module M00035, partly present)]
1. L-Methionine => S-Adenosyl-L-methionine. Reaction R00177 (NIES4102_35980), as in step 1 of module M00034.
2. S-Adenosyl-L-methionine => S-Adenosyl-L-homocysteine. S-Adenosyl-L-methionine + DNA cytosine <=> S-Adenosyl-L-homocysteine + 5-Methylcytosine in DNA (R04858, EC 2.1.1.37). Catalysed by DNA (cytosine-5)-methyltransferase 1: NIES4102_15320, NIES4102_19400, NIES4102_22270, NIES4102_23780.
3. S-Adenosyl-L-homocysteine => L-Homocysteine. S-Adenosyl-L-homocysteine + H2O <=> Adenosine + L-Homocysteine (R00192, EC 3.13.2.1). Catalysed by adenosylhomocysteinase: ahcY (NIES4102_37710).
4. L-Serine + L-Homocysteine => L-Cystathionine. Reaction R01290. No gene is listed for this step.

[Further reactions]
1,2-Dihydroxy-5-(methylthio)pent-1-en-3-one => 3-(Methylthio)propanoate. 1,2-Dihydroxy-5-(methylthio)pent-1-en-3-one + Oxygen <=> 3-(Methylthio)propanoate + Formate + CO (R07363, EC 1.13.11.53). Catalysed by 1,2-dihydroxy-3-keto-5-methylthiopentene dioxygenase: NIES4102_03430.
L-Aspartate 4-semialdehyde => L-Homocysteine. Hydrogen sulfide + L-Aspartate 4-semialdehyde + 2 Reduced ferredoxin + 2 H+ <=> L-Homocysteine + H2O + 2 Oxidized ferredoxin (R12505, EC 2.8.1.16). Catalysed by L-aspartate semialdehyde sulfurtransferase: NIES4102_17580; L-aspartate semialdehyde sulfurtransferase ferredoxin: NIES4102_31730.
2-Oxobutanoate <=> (S)-2-Aminobutanoate. (S)-2-Aminobutanoate + 2-Oxoglutarate <=> 2-Oxobutanoate + L-Glutamate (R10991, EC 2.6.1.42). Catalysed by branched-chain amino acid aminotransferase: NIES4102_18390.
3-Sulfino-L-alanine => 3-Sulfinylpyruvate. 3-Sulfino-L-alanine + 2-Oxoglutarate <=> 3-Sulfinylpyruvate + L-Glutamate (R02619, EC 2.6.1.1). Catalysed by aspartate aminotransferase: NIES4102_24930.
Mercaptopyruvate => Pyruvate. Mercaptopyruvate + Thioredoxin <=> Hydrogen sulfide + Pyruvate + Thioredoxin disulfide (R03105, EC 2.8.1.2). Catalysed by thiosulfate/3-mercaptopyruvate sulfurtransferase: NIES4102_20080.
L-Cysteine <=> Mercaptopyruvate. L-Cysteine + 2-Oxoglutarate <=> Mercaptopyruvate + Glutamate (R00896, EC 2.6.1.1). Catalysed by aspartate aminotransferase: NIES4102_24930.
L-Cysteate <=> 3-Sulfopyruvate. L-Cysteate + 2-Oxoglutarate <=> 3-Sulfopyruvate + L-Glutamate (R02433, EC 2.6.1.1). Catalysed by aspartate aminotransferase: NIES4102_24930.
3-Phosphonooxypyruvate <=> 3-Phospho-D-glycerate. 3-Phospho-D-glycerate + NAD+ <=> 3-Phosphonooxypyruvate + NADH + H+ (R01513, EC 1.1.1.95). Catalysed by D-3-phosphoglycerate dehydrogenase / 2-oxoglutarate reductase: NIES4102_29790.
O-Phospho-L-serine => L-Cysteine. O-Phospho-L-serine + Hydrogen sulfide <=> L-Cysteine + Orthophosphate (R07274, EC 2.5.1.47). Catalysed by cysteine synthase: cysK, NIES4102_19350.

[Modules complete in this genome]
Cysteine biosynthesis, serine => cysteine (M00021)
